Lysine degradation - Brevundimonas intermedia
KEGG pathway bir00310
Organism: Brevundimonas intermedia (Prokaryotes > Bacteria > Alphaproteobacteria > Brevundimonas)
Projected from a reference pathway through KEGG orthologs, so not all of it need apply to this organism.
Only part of this genome's gene assignments is listed here.
Class: Metabolism > Amino acid metabolism

Reactions
Crotonoyl-CoA => (S)-3-Hydroxybutanoyl-CoA. (S)-3-Hydroxybutanoyl-CoA <=> Crotonoyl-CoA + H2O (R03026, EC 4.2.1.17). Catalysed by 3-hydroxyacyl-CoA dehydrogenase / enoyl-CoA hydratase / 3-hydroxybutyryl-CoA epimerase: ACETKC_15730.
(S)-3-Hydroxybutanoyl-CoA <=> Acetoacetyl-CoA. (S)-3-Hydroxybutanoyl-CoA + NAD+ <=> Acetoacetyl-CoA + NADH + H+ (R01975, EC 1.1.1.35). Catalysed by 3-hydroxyacyl-CoA dehydrogenase / enoyl-CoA hydratase / 3-hydroxybutyryl-CoA epimerase: ACETKC_15730.
2-Oxoadipate => (R)-2-Hydroxyglutarate. 2-Oxoadipate + Oxygen <=> (R)-2-Hydroxyglutarate + CO2 (R13011, EC 1.13.11.93). Catalysed by 2-oxoadipate dioxygenase/decarboxylase: ACETKC_03730.
[Dihydrolipoyllysine-residue succinyltransferase] S-glutaryldihydrolipoyllysine => Glutaryl-CoA. Glutaryl-CoA + Enzyme N6-(dihydrolipoyl)lysine <=> CoA + [Dihydrolipoyllysine-residue succinyltransferase] S-glutaryldihydrolipoyllysine (R02571, EC 2.3.1.61). Catalysed by 2-oxoglutarate dehydrogenase E2 component (dihydrolipoamide succinyltransferase): odhB (ACETKC_01670).
Enzyme N6-(dihydrolipoyl)lysine => Enzyme N6-(lipoyl)lysine. Enzyme N6-(dihydrolipoyl)lysine + NAD+ <=> Enzyme N6-(lipoyl)lysine + NADH + H+ (R07618, EC 1.8.1.4). Catalysed by dihydrolipoyl dehydrogenase: lpdA (ACETKC_09435), lpdA (ACETKC_17005), lpdA (ACETKC_17375).
